Cysteine Metabolism in Actinomadura atramentaria DSM 43919 SF2197
Subsystem of EMBL GEMs Actinomadura atramentaria DSM 43919 SF2197, a genome-scale metabolic model of Actinomadura atramentaria DSM 43919 SF2197. It holds 8 reactions and 16 genes.
The model file names no subsystems; reactions are grouped by the subsystem or pathway that their identifiers have in BiGG, VMH, KEGG or MetaCyc, so a group may be only a fragment of its pathway.

reaction | equation | compartment | EC | gene rule | PMID
Alanyl aminopeptidase (cys-gly) | Cys-Gly + H2O → L-Cysteine + Glycine | cytosol | 3.4.13.18 | WP_019630279.1 or WP_019630903.1 or WP_019634742.1 or WP_019635054.1 | -
Cysteine desulfurase | L-Cysteine → L-Alanine + Sulfur | cytosol | - | WP_019635054.1 | -
Sulfate adenyltransferase | ATP + GTP + H2O + Sulfate → Adenosine 5'-phosphosulfate + GDP + Phosphate + Diphosphate | cytosol | 2.7.7.4 | WP_019632618.1 or (WP_019629264.1 and WP_026341039.1) | -
Adenylyl-sulfate kinase | Adenosine 5'-phosphosulfate + ATP → ADP + H+ + 3'-Phosphoadenylyl sulfate | cytosol | 2.7.1.25 | WP_033322158.1 or (WP_019629264.1 and WP_026341039.1) | -
Phosphoadenylyl-sulfate reductase (thioredoxin) | 3'-Phosphoadenylyl sulfate + Reduced thioredoxin → 2 H+ + Adenosine 3',5'-bisphosphate + Sulfite + Oxidized thioredoxin | cytosol | 1.8.4.8 | WP_019630429.1 or WP_019631502.1 or WP_019633668.1 or WP_019635056.1 | -
3',5'-bisphosphate nucleotidase | H2O + Adenosine 3',5'-bisphosphate → AMP + Phosphate | cytosol | 3.1.3.7 | WP_019629263.1 | -
Serine O-acetyltransferase | Acetyl-CoA + L-Serine ⇌ O-Acetyl-L-serine + CoA | cytosol | 2.3.1.30 | - | -
Cysteine synthase | O-Acetyl-L-serine + Hydrogen sulfide → Acetate + L-Cysteine + H+ | cytosol | 2.5.1.65 | WP_019629418.1 or WP_019630030.1 or WP_026341697.1 | -

Genes: WP_033322158.1, WP_019629264.1, WP_026341039.1, WP_019630279.1, WP_019630903.1, WP_019634742.1, WP_019635054.1, WP_019629263.1, WP_019629418.1, WP_019630030.1, WP_026341697.1, WP_019630429.1, WP_019631502.1, WP_019633668.1, WP_019635056.1, WP_019632618.1